Pathway: DNA replication - Lachnoanaerobaculum gingivalis
KEGG pathway lgg03030
Organism: Lachnoanaerobaculum gingivalis (Prokaryotes > Bacteria > Clostridia > Lachnoanaerobaculum)
Derived from the reference map by orthology, which does not show that the pathway is active here.
Class: Genetic Information Processing > Replication and repair

Genes
- QJR73_08625: 3'-5' exonuclease [K02342; EC 2.7.7.7]
- QJR73_13450: 3'-5' exonuclease [K02342; EC 2.7.7.7]
- QJR73_12175: DNA polymerase III subunit alpha [K02337; EC 2.7.7.7]
- QJR73_05890: PolC-type DNA polymerase III [K03763; EC 2.7.7.7]
- dnaX (QJR73_13985): DNA polymerase III subunit gamma/tau [K02343; EC 2.7.7.7]
- holB (QJR73_01110): DNA polymerase III subunit delta' [K02341; EC 2.7.7.7]
- holA (QJR73_12620): DNA polymerase III subunit delta [K02340; EC 2.7.7.7]
- dnaN (QJR73_13250): DNA polymerase III subunit beta [K02338; EC 2.7.7.7]
- dnaB (QJR73_07715): replicative DNA helicase [K02314; EC 5.6.2.3]
- dnaG (QJR73_05340): DNA primase [K02316; EC 2.7.7.101]
- QJR73_10650: single-stranded DNA-binding protein [K03111]
- QJR73_13480: single-stranded DNA-binding protein [K03111]
- QJR73_12140: ribonuclease HII [K03470; EC 3.1.26.4]
- polA (QJR73_09455): DNA polymerase I [K02335; EC 2.7.7.7]
- ligA (QJR73_02100): NAD-dependent DNA ligase LigA [K01972; EC 6.5.1.2]
